Organism: Rattus norvegicus (translated from human by orthology)
Evidence: text mining, prediction, high-throughput screens or automatic expansion of pathway diagrams; not curated as such by hand

Text-mined or predicted regulation:
- Transcription factors without a cited paper, each regulates transcription of [this gene product]: A0A8I5ZMQ8, A6IHU9, Egr1, Hnf4a [PAZAR, DoRothEA confidence D]

Target: Slc6a13
Identifier: P31646
Protein name: Sodium- and chloride-dependent GABA transporter 2